Triacylglycerol biosynthesis in Nocardia nova

Class: Glycerolipid metabolism. Proteins placed by automatic annotation (unreviewed entries).

Member: diacylglycerol O-acyltransferase (EC 2.3.1.20). Genes: C5F51_32815 (A0A2S5ZW78), C5F51_25390 (A0A2S6A0L4), C5F51_23430 (A0A2S6A1R2), C5F51_20575 (A0A2S6A335), C5F51_16830 (A0A2S6A5P2), C5F51_06955 (A0A2S6ABZ6), C5F51_03930 (A0A2S6AD49)
  an acyl-CoA + a 1,2-diacyl-sn-glycerol = a triacyl-sn-glycerol + CoA [RHEA:10868]
